Organism: Staphylococcus haemolyticus JCSC1435, genome GCF_000009865.1 (Bacilli); 8 of 12 orthologous groups of one pathway present.

- AtpA, FoF1-type ATP synthase, alpha subunit (COG0056; EC 7.1.2.2): SH_RS04400 (WP_011275241.1, 502 aa)
- AtpD, FoF1-type ATP synthase, beta subunit (COG0055; EC 7.1.2.2): SH_RS04410 (WP_011275243.1, 470 aa)
- AtpG, FoF1-type ATP synthase, gamma subunit (COG0224; EC 7.1.2.2): SH_RS04405 (WP_011275242.1, 288 aa)
- AtpH, FoF1-type ATP synthase, delta subunit (COG0712; EC 7.1.2.2): SH_RS04395 (WP_011275240.1, 179 aa)
- AtpC, FoF1-type ATP synthase, epsilon subunit (COG0355; EC 7.1.2.2): SH_RS04415 (WP_011275244.1, 133 aa)
- AtpB, FoF1-type ATP synthase, membrane subunit a (COG0356; EC 7.1.2.2): SH_RS04380 (WP_011275237.1, 241 aa)
- AtpF, FoF1-type ATP synthase, membrane subunit b or b' (COG0711; EC 7.1.2.2): SH_RS04390 (WP_011275239.1, 176 aa)
- AtpE, FoF1-type ATP synthase, membrane subunit c/Archaeal/vacuolar-type H+-ATPase, subunit K (COG0636; EC 7.1.2.2): SH_RS04385 (WP_011275238.1, 70 aa)
Not found in this genome: AtpI (COG3312), AtpZ (COG5336), Atp1 (COG5756), AtpR (COG5757)

Pathway or system: FoF1-type ATP synthase.
